1,4-dihydroxy-2-naphthoate biosynthesis in Patulibacter medicamentivorans

Class: Quinol/quinone metabolism. Proteins placed by automatic annotation (unreviewed entries).

Sub-pathway: 1,4-dihydroxy-2-naphthoate from chorismate
Step 6 of 7: 1,4-dihydroxy-2-naphthoyl-CoA synthase (EC 4.1.3.36). Genes: menB (PAI11_08430, H0E230)
  2-succinylbenzoyl-CoA + H(+) = 1,4-dihydroxy-2-naphthoyl-CoA + H2O [RHEA:26562]
